# Protein homeostasis > proteolysis > metallopeptidase activities > carboxypeptidase activities

Organism: Lupinus albus
Source: MapMan bin assignment (PLAZA 5.0)

Protein homeostasis > proteolysis > metallopeptidase activities > carboxypeptidase activities > M14-class carboxypeptidase (2):
Lalb_Chr11g0061631, Lalb_Chr23g0265791

Protein homeostasis > proteolysis > metallopeptidase activities > carboxypeptidase activities > M14-class carboxypeptidase (SOL) (2):
Lalb_Chr06g0161731, Lalb_Chr02g0141581

Protein homeostasis > proteolysis > metallopeptidase activities > carboxypeptidase activities > M28-class carboxypeptidase (6):
- Lalb_Chr21g0306101
- Lalb_Chr21g0306091
- Lalb_Chr12g0206251
- Lalb_Chr13g0294301
- Lalb_Chr20g0111161
- Lalb_Chr21g0306081

Identifier: 19.4.5.7
Parent bin: Protein homeostasis > proteolysis > metallopeptidase activities
Child terms with annotated genes: Protein homeostasis > proteolysis > metallopeptidase activities > carboxypeptidase activities > M14-class carboxypeptidase (2); Protein homeostasis > proteolysis > metallopeptidase activities > carboxypeptidase activities > M14-class carboxypeptidase (SOL) (2); Protein homeostasis > proteolysis > metallopeptidase activities > carboxypeptidase activities > M28-class carboxypeptidase (6)
